One subsystem of EMBL GEMs Castellaniella caeni NBRC 101664, a genome-scale metabolic model of Castellaniella caeni NBRC 101664: 17 reactions and 9 genes.
The model file names no subsystems; reactions are grouped by the subsystem or pathway that their identifiers have in BiGG, VMH, KEGG or MetaCyc, so a group may be only a fragment of its pathway.

reaction | equation | compartment | EC | gene rule | PMID
Lysine oxygenase | L-Lysine + O2 -> CO2 + H+ + H2O + 5-Aminopentanamide | cytosol | 1.13.12.2 | - | -
APENTAMAH | H2O + 5-Aminopentanamide -> 5-Aminopentanoate + Ammonia | cytosol | 3.5.1.30 | - | -
5-aminopentanoate:2-oxoglutarate aminotransferase | 2-Oxoglutarate + 5-Aminopentanoate <-> L-Glutamate + 5-Oxopentanoate | cytosol | 2.6.1.48 | - | -
2 aminoadipate transaminase | L-Glutamate + 2 Oxoadipate <-> 2-Oxoglutarate + L 2 Aminoadipate | cytosol | 2.6.1.39 | - | -
D Lysine2 oxoglutarate aminotransferase | 2-Oxoglutarate + D-Lysine <-> D-Glutamate + 6-Amino-2-oxohexanoate | cytosol | - | WP_066456571.1 | -
PPD2CSPp spontaneous cyclization reaction | 6-Amino-2-oxohexanoate <-> H2O + Delta1-Piperideine-2-carboxylate | cytosol | - | - | -
L PipecolateNADP 2 oxidoreductase | H+ + Nicotinamide adenine dinucleotide phosphate - reduced + Delta1-Piperideine-2-carboxylate -> Nicotinamide adenine dinucleotide phosphate + L-Pipecolate | cytosol | 1.5.1.21 | - | -
L Pipecolateoxygen 1 6 oxidoreductase | O2 + L-Pipecolate -> H+ + Hydrogen peroxide + 2,3,4,5-Tetrahydropyridine-2-carboxylate | cytosol | 1.5.3.7 | WP_066453134.1 | -
AAPSAS | H+ + H2O + 2,3,4,5-Tetrahydropyridine-2-carboxylate <-> L 2 Aminoadipate 6 semialdehyde | cytosol | 1.2.1.31, 1.4.1.18 | - | -
L-aminoadipate-semialdehyde dehydrogenase (NADH) | H2O + Nicotinamide adenine dinucleotide + L 2 Aminoadipate 6 semialdehyde -> 2 H+ + Nicotinamide adenine dinucleotide - reduced + L 2 Aminoadipate | cytosol | 1.2.1.31 | WP_066457628.1 | -
D Lysinepyruvate aminotransferase | Pyruvate + D-Lysine <-> D-Alanine + 6-Amino-2-oxohexanoate | cytosol | - | WP_066456571.1 | -
Glutarate-semialdehyde:NAD+ oxidoreductase | H2O + Nicotinamide adenine dinucleotide + 5-Oxopentanoate -> 2 H+ + Nicotinamide adenine dinucleotide - reduced + Glutarate | cytosol | 1.2.1.20 | WP_066454117.1 or WP_066459060.1 | -
Glutaryl-CoA synthetase | ATP + Coenzyme A + Glutarate -> ADP + Phosphate + Glutaryl-CoA | cytosol | 6.2.1.6 | WP_066455756.1 | -
Glutaryl-CoA dehydrogenase (citosol) | Flavin adenine dinucleotide oxidized + H+ + Glutaryl-CoA -> Crotonoyl-CoA + CO2 + Flavin adenine dinucleotide reduced | cytosol | 1.3.99.7 | WP_066459779.1 | -
Lysine racemase | L-Lysine <-> D-Lysine | cytosol | 5.1.1.9 | - | -
2 Oxoadipatelipoamde 2 oxidoreductase decarboxylating and acceptor succinylating | H+ + 2 Oxoadipate + Lipoamide -> CO2 + S-Glutaryldihydrolipoamide | cytosol | 1.2.4.2 | WP_066453521.1 | -
Glutaryl CoAdihydrolipoamide S succinyltransferase | Coenzyme A + S-Glutaryldihydrolipoamide -> Dihydrolipoamide + Glutaryl-CoA | cytosol | 2.3.1.61 | WP_066453522.1 | -

Subsystem: Lysine metabolism